Protein export - Thomasclavelia ramosa
KEGG pathway erm03060
Organism: Thomasclavelia ramosa (Prokaryotes > Bacteria > other Bacillota > Thomasclavelia)
The steps and any description are KEGG's general ones. This genome's genes are matched to them by orthology.
Class: Genetic Information Processing > Folding, sorting and degradation

The protein export is the active transport of proteins from the cytoplasm to the exterior of the cell, or to the periplasmic compartment in Gram-negative bacteria. The sec dependent pathway is the general protein export system that transports newly synthesized proteins into or across the cell membrane. The translocation channel is formed from a conserved trimeric membrane protein complex, called the Sec61/SecY complex. The twin-arginine translocation (Tat) pathway is another protein transport system that transports folded proteins in bacteria, archaea, and chloroplasts. Many Tat systems comprise three functionally different membrane proteins, TatA, TatB, and TatC, but TatA and TatE seem to have overlapping functions, with TatA having by far the more important role.

Genes
* secY (EYR00_13850): preprotein translocase subunit SecY [K03076]
* secE (EYR00_13355): preprotein translocase subunit SecE [K03073]
* secG (EYR00_12105): preprotein translocase subunit SecG [K03075]
* yidC (EYR00_15530): membrane protein insertase YidC [K03217]
* secA (EYR00_10735): preprotein translocase subunit SecA [K03070; EC 7.4.2.8]
* EYR00_07275: signal recognition particle protein [K03106; EC 3.6.5.4]
* ftsY (EYR00_07265): signal recognition particle-docking protein FtsY [K03110]
* lepB (EYR00_07310): signal peptidase I [K03100; EC 3.4.21.89]
* lepB (EYR00_10285): signal peptidase I [K03100; EC 3.4.21.89]
* lepB (EYR00_10290): signal peptidase I [K03100; EC 3.4.21.89]
* lspA (EYR00_09620): signal peptidase II [K03101; EC 3.4.23.36]
* EYR00_13095: signal peptidase I [K13280; EC 3.4.21.89]
* EYR00_03765: signal peptidase I [K13280; EC 3.4.21.89]
* EYR00_03785: signal peptidase I [K13280; EC 3.4.21.89]
